Protein lipoylation via endogenous pathway in Aspergillus turcosus

Class: Protein modification. Proteins placed by automatic annotation (unreviewed entries).

Sub-pathway: protein N(6)-(lipoyl)lysine from octanoyl-[acyl-carrier-protein]
Step 1 of 2: lipoyl(octanoyl) transferase (EC 2.3.1.181). Genes: CFD26_105298 (A0A229X355)
  octanoyl-[ACP] + L-lysyl-[protein] = N(6)-octanoyl-L-lysyl-[protein] + holo-[ACP] + H(+) [RHEA:17665]
Step 2 of 2: lipoyl synthase (EC 2.8.1.8). Genes: CFD26_106480 (A0A229X380)
  [[Fe-S] cluster scaffold protein carrying a second [4Fe-4S](2+) cluster] + N(6)-octanoyl-L-lysyl-[protein] + 2 oxidized [2Fe-2S]-[ferredoxin] + 2 S-adenosyl-L-methionine + 4 H(+) = [[Fe-S] cluster scaffold protein] + N(6)-[(R)-dihydrolipoyl]-L-lysyl-[protein] + 4 Fe(3+) + 2 hydrogen sulfide + 2 5'-deoxyadenosine + 2 L-methionine + 2 reduced [2Fe-2S]-[ferredoxin] [RHEA:16585]
